EMBL GEMs Streptomyces melanosporofaciens DSM 40318: Energy Metabolism
Organism: Streptomyces melanosporofaciens DSM 40318
5 reactions and 5 genes.
The model file names no subsystems; reactions are grouped by the subsystem or pathway that their identifiers have in BiGG, VMH, KEGG or MetaCyc, so a group may be only a fragment of its pathway.

1. Menaquinone:FAD oxidoreductase
   FADH2 + Menaquinone 8 => FAD + Menaquinol 8  (cytosol)
   Genes: WP_093459667.1 and WP_093463418.1 and WP_093468762.1

2. Quinon:iron(III) oxidoreductase
   2 Fe3+ [extracellular space] + Ubiquinol [cytosol] => 2 Fe2+ [extracellular space] + 2 H+ [extracellular space] + Ubiquinone [cytosol]

3. NAD:FAD oxidoreductase
   FADH2 + 2 NAD+ + Ferredoxin (reduced form 4:2) <=> FAD + 2 NADH + Ferredoxin (oxidized form 4:2)  (cytosol)
   Genes: WP_093459667.1 and WP_093468762.1

4. NADH dehydrogenase
   3 H+ [cytosol] + NADH [cytosol] + Ubiquinone [cytosol] => NAD+ [cytosol] + 2 H+ [extracellular space] + Ubiquinol [cytosol]
   Genes: WP_093465674.1

5. Succinate dehydrogenase cytochrome b
   FADH2 + Ubiquinone => FAD + Ubiquinol  (cytosol)
   Genes: WP_093468468.1